Vesicle trafficking > ER export trafficking > vesicle tethering > TRAPP-I tethering complex > component TRAPPC2/TRS20
Chlamydomonas reinhardtii, MapMan bin assignment (PLAZA 5.0)

Identifier: 22.1.3.1.2
Parent bin: Vesicle trafficking > ER export trafficking > vesicle tethering > TRAPP-I tethering complex

Genes assigned to this bin (1):
- CHLRE_13g571600v5 (uncharacterized protein)
